Glutathione biosynthesis in Campylorhamphus procurvoides

Class: Sulfur metabolism. Proteins placed by automatic annotation (unreviewed entries).

Sub-pathway: glutathione from L-cysteine and L-glutamate
Step 1 of 2: glutamate--cysteine ligase (EC 6.3.2.2). Genes: Gclc (CAMPRO_R14142, A0A851NBH8)
  L-cysteine + L-glutamate + ATP = gamma-L-glutamyl-L-cysteine + ADP + phosphate + H(+) [RHEA:13285]
Step 2 of 2: glutathione synthase (EC 6.3.2.3). Genes: Gss (CAMPRO_R13502, A0A851MYI9)
  gamma-L-glutamyl-L-cysteine + glycine + ATP = glutathione + ADP + phosphate + H(+) [RHEA:13557]
  gamma-L-glutamyl-(2S)-2-aminobutanoate + glycine + ATP = ophthalmate + ADP + phosphate + H(+) [RHEA:72075]

Not placed at a step:
Other members. Genes: Gclm (CAMPRO_R09218, A0A851MKJ9)
